5-phospho-alpha-D-ribose 1-diphosphate biosynthesis in Streptomyces fulvorobeus

Class: Metabolic intermediate biosynthesis. Proteins placed by automatic annotation (unreviewed entries).

Sub-pathway: 5-phospho-alpha-D-ribose 1-diphosphate from D-ribose 5-phosphate (route I)
Step 1 of 1: ribose-phosphate diphosphokinase (EC 2.7.6.1). Genes: prs (Sfulv_24230, A0A7J0C515)
  D-ribose 5-phosphate + ATP = 5-phospho-alpha-D-ribose 1-diphosphate + AMP + H(+) [RHEA:15609]
